Pathway: RNA degradation - Niveibacterium microcysteis
KEGG pathway niv03018
Organism: Niveibacterium microcysteis (Prokaryotes > Bacteria > Betaproteobacteria > Niveibacterium)
Projected from a reference pathway through KEGG orthologs, so not all of it need apply to this organism.
Class: Genetic Information Processing > Folding, sorting and degradation

The correct processing, quality control and turnover of cellular RNA molecules are critical to many aspects in the expression of genetic information. In eukaryotes, two major pathways of mRNA decay exist and both pathways are initiated by poly(A) shortening of the mRNA. In the 5' to 3' pathway, this is followed by decapping which then permits the 5' to 3' exonucleolytic degradation of transcripts. In the 3' to 5' pathway, the exosome, a large multisubunit complex, plays a key role. The exosome exists in archaeal cells, too. In bacteria, endoribonuclease E, a key enzyme involved in RNA decay and processing, organizes a protein complex called degradosome. RNase E or R interacts with the phosphate-dependent exoribonuclease polynucleotide phosphorylase, DEAD-box helicases, and additional factors in the RNA-degrading complex.

Genes:
* JY500_06760: RNA pyrophosphohydrolase [K08311; EC 3.6.1.-]
* JY500_14995: Rne/Rng family ribonuclease [K08300; EC 3.1.26.12]
* eno (JY500_09520): phosphopyruvate hydratase [K01689; EC 4.2.1.11]
* pnp (JY500_04300): polyribonucleotide nucleotidyltransferase [K00962; EC 2.7.7.8]
* JY500_09590: DEAD/DEAH box helicase [K11927; EC 5.6.2.7]
* JY500_14710: DEAD/DEAH box helicase [K11927; EC 5.6.2.7]
* rnr (JY500_15530): ribonuclease R [K12573; EC 3.1.13.1]
* JY500_00480: DEAD/DEAH box helicase [K05592; EC 5.6.2.7]
* recQ (JY500_07315): DNA helicase RecQ [K03654; EC 5.6.2.4]
* rho (JY500_13040): transcription termination factor Rho [K03628]
* pfkA (JY500_07490): 6-phosphofructokinase [K00850; EC 2.7.1.11]
* dnaK (JY500_12855): molecular chaperone DnaK [K04043]
* groL (JY500_00960): chaperonin GroEL [K04077; EC 5.6.1.7]
* groL (JY500_17680): chaperonin GroEL [K04077; EC 5.6.1.7]
* hfq (JY500_15570): RNA chaperone Hfq [K03666]
* ppk1 (JY500_11075): polyphosphate kinase 1 [K00937; EC 2.7.4.1]
* ppk2 (JY500_05390): polyphosphate kinase 2 [K22468; EC 2.7.4.34]
* pcnB (JY500_09640): polynucleotide adenylyltransferase PcnB [K00970; EC 2.7.7.19]
